Organism: Aquilegia oxysepala
Source: MapMan bin assignment (PLAZA 5.0)

Genes assigned to this bin (1):
- Aqoxy3G00338

MapMan bin: Vesicle trafficking > exocytic trafficking > exocytosis regulation > Exocyst-associated SCD complex > component SCD1
Identifier: 22.5.2.1.1
Parent bin: Vesicle trafficking > exocytic trafficking > exocytosis regulation > Exocyst-associated SCD complex
